Phosphatidylethanolamine biosynthesis in Pseudoduganella aquatica

Class: Phospholipid metabolism. Proteins placed by automatic annotation (unreviewed entries).

Sub-pathway: phosphatidylethanolamine from CDP-diacylglycerol
Step 2 of 2: phosphatidylserine decarboxylase (EC 4.1.1.65). Genes: psd (GTP77_21915, A0A7X4HH00)
  a 1,2-diacyl-sn-glycero-3-phospho-L-serine + H(+) = a 1,2-diacyl-sn-glycero-3-phosphoethanolamine + CO2 [RHEA:20828]
